Organism: Brachyspira hyodysenteriae ATCC 27164. Proteins placed by automatic annotation (unreviewed entries).

Sub-pathway: L-tryptophan from chorismate
Step 5 of 5: tryptophan synthase (EC 4.2.1.20). Genes: trpB (BHYOB78_12130, A0A3B6VXK5)
  (1S,2R)-1-C-(indol-3-yl)glycerol 3-phosphate + L-serine = D-glyceraldehyde 3-phosphate + L-tryptophan + H2O [RHEA:10532]

Pathway: L-tryptophan biosynthesis (amino-acid biosynthesis) in Brachyspira hyodysenteriae ATCC 27164.
